# Lipid metabolism > lipid bodies-associated activities > SEIPIN lipid droplet biogenesis factor

Organism: Arabidopsis thaliana
Source: MapMan bin assignment (Mercator4 X4, Ensembl Plants 39)

Genes assigned to this bin (3):
- AT1G29760 (Putative adipose-regulatory protein (Seipin))
- AT2G34380 (Putative adipose-regulatory protein (Seipin))
- AT5G16460 (Putative adipose-regulatory protein (Seipin))

Identifier: 5.9.1
Parent bin: Lipid metabolism > lipid bodies-associated activities
